# Protein modification > glycosylation > N-linked glycosylation > DPMS dolichol-phosphate-mannose synthase complex > membrane-anchor component DPMS3

Organism: Citrus clementina
Source: MapMan bin assignment (PLAZA 5.0)

Genes assigned to this bin (1):
- LOC18046389 (dolichol-phosphate mannose synthase subunit 3)

Identifier: 18.1.1.2.3
Parent bin: Protein modification > glycosylation > N-linked glycosylation > DPMS dolichol-phosphate-mannose synthase complex
